Pyridoxine 5'-phosphate biosynthesis in Azotobacter vinelandii DJ

Class: Cofactor biosynthesis. Proteins placed by automatic annotation (unreviewed entries).

Sub-pathway: pyridoxine 5'-phosphate from D-erythrose 4-phosphate
Step 4 of 5: 4-hydroxythreonine-4-phosphate dehydrogenase (EC 1.1.1.262). Genes: pdxA (Avin_46820, C1DIW8)
  4-(phosphooxy)-L-threonine + NAD(+) = 3-amino-2-oxopropyl phosphate + CO2 + NADH [RHEA:32275]
